Organism: Macaca mulatta

Ligands in cell-cell communication lists:
- RSPO1: listed by ConnectomeDB2025; inferred from the human pair; PMID 24349440
- RSPO2: listed by ConnectomeDB2025; inferred from the human pair; PMID 29769720

Receptor: ZNRF3